# Integrated stress response (ISR) signaling pathway - Palaeococcus pacificus
KEGG pathway ppac04156
Organism: Palaeococcus pacificus (Prokaryotes > Archaea > Methanobacteriota > Palaeococcus)
Derived from the reference map by orthology, which does not show that the pathway is active here.
Class: Cellular Processes > Cell growth and death

Genes
* PAP_03440: translation initiation factor IF-2 [K03237]
* PAP_05425: translation initiation factor IF-2 [K03238]
* PAP_10120: translation initiation factor IF-2 subunit gamma [K03242]
* PAP_02430: translation initiation factor IF-2 [K03680]
* PAP_02670: tRNA-Met [K14230]
* PAP_03705: tRNA-Met [K14230]
* PAP_05335: tRNA-Met [K14230]
* PAP_00520: thermosome subunit [K04077; EC 5.6.1.7]
* PAP_02850: thermosome subunit [K04077; EC 5.6.1.7]
